Organism: Sequoiadendron giganteum
Source: MapMan bin assignment (PLAZA 5.0)

Component (1):
SEGI_38068

MapMan bin: Cell cycle organisation > mitosis and meiosis > meiotic recombination > DNA strand exchange > HOP2-MND1 presynaptic filament stabilization complex
Identifier: 13.3.5.4.5
Parent bin: Cell cycle organisation > mitosis and meiosis > meiotic recombination > DNA strand exchange
Child terms with annotated genes: Cell cycle organisation > mitosis and meiosis > meiotic recombination > DNA strand exchange > HOP2-MND1 presynaptic filament stabilization complex > component HOP2 (1)
